Pyrimidine salvage in Dactylococcopsis salina PCC 8305

Genome GCF_000317615.1 (Cyanobacteriota); 4 of 11 orthologous groups present.

- SsnA, Cytosine deaminase (COG0402; EC 3.5.4.1): DACSA_RS02105 (WP_015228193.1, 454 aa)
  cytosine + H2O + H(+) = uracil + NH4(+)
- Upp, Uracil phosphoribosyltransferase (COG0035; EC 2.4.2.9): DACSA_RS05115 (WP_015228730.1, 216 aa)
  UMP + diphosphate = 5-phospho-alpha-D-ribose 1-diphosphate + uracil
- PyrR, Uracil phosphoribosyltransferase (COG2065; EC 2.4.2.9): DACSA_RS02895 (WP_015228344.1, 175 aa)
  UMP + diphosphate = 5-phospho-alpha-D-ribose 1-diphosphate + uracil
- Udk, Uridine kinase (COG0572; EC 2.7.1.48): DACSA_RS00600 (WP_015227916.1, 313 aa), DACSA_RS08800 (WP_015229416.1, 333 aa)
  (1) uridine + ATP = UMP + ADP + H(+). (2) cytidine + ATP = CMP + ADP + H(+)
Not found in this genome: Cdd (COG0295), DeoA (COG0213), NrdB (COG0208), NrdA (COG0209), Tdk (COG1435), Udp (COG2820), URH1 (COG1957)
